Riboflavin metabolism in Kutzneria albida DSM 43870
Subsystem of EMBL GEMs Kutzneria albida DSM 43870, a genome-scale metabolic model of Kutzneria albida DSM 43870. It holds 3 reactions and 4 genes.
The model file names no subsystems; reactions are grouped by the subsystem or pathway that their identifiers have in BiGG, VMH, KEGG or MetaCyc, so a group may be only a fragment of its pathway.

1. ACP1 FMN, EC 3.1.3.2
   FMN + H2O -> Phosphate + Riboflavin  (cytosol)
   Genes: WP_025355454.1

2. GTP cyclohydrolase II
   GTP + 3 H2O -> Formate + 2 H+ + Diphosphate + 2 5 Diamino 6 hydroxy 4 5 phosphoribosylamino pyrimidine  (cytosol)
   Genes: WP_025355814.1 or WP_025356299.1

3. Diaminohydroxyphosphoribosylaminopyrimidine deaminase
   H+ + H2O + 2 5 Diamino 6 hydroxy 4 5 phosphoribosylamino pyrimidine -> 5-Amino-6-(5'-phosphoribosylamino)uracil + Ammonium  (cytosol)
   Genes: WP_025356297.1